Glycogen biosynthesis in Chelonoidis abingdonii

Class: Glycan biosynthesis. Proteins placed by automatic annotation (unreviewed entries).

Member: glycogen(starch) synthase (EC 2.4.1.11). Genes: GYS1 (A0A8C0FZ10), GYS2 (A0A8C0GEM4)
  [(1->4)-alpha-D-glucosyl](n) + UDP-alpha-D-glucose = [(1->4)-alpha-D-glucosyl](n+1) + UDP + H(+) [RHEA:18549]
Member: UTP--glucose-1-phosphate uridylyltransferase (EC 2.7.7.9). Genes: UGP2 (A0A8C0GRG0)
  alpha-D-glucose 1-phosphate + UTP + H(+) = UDP-alpha-D-glucose + diphosphate [RHEA:19889]
